Citrate cycle (TCA cycle) - Bombiscardovia apis
KEGG pathway bapk00020
Organism: Bombiscardovia apis (Prokaryotes > Bacteria > Actinomycetota > Bombiscardovia)
Genes are placed on KEGG's reference pathway by orthology. The organism may not use every step.
Only part of this genome's gene assignments is listed here.
Class: Metabolism > Carbohydrate metabolism

[Reactions]
* Enzyme N6-(dihydrolipoyl)lysine <=> Enzyme N6-(lipoyl)lysine. Enzyme N6-(dihydrolipoyl)lysine + NAD+ <=> Enzyme N6-(lipoyl)lysine + NADH + H+ (R07618, EC 1.8.1.4). Catalysed by dihydrolipoyl dehydrogenase: pdhD (KIMH_09970).
* Succinate <=> Fumarate. Quinone + Succinate <=> Hydroquinone + Fumarate (R02164, EC 1.3.5.1). Catalysed by succinate dehydrogenase flavoprotein subunit: sdhA_1 (KIMH_05310); succinate dehydrogenase iron-sulfur subunit: sdhB_1 (KIMH_05300).
